Organism: Abrus precatorius. Proteins placed by automatic annotation (unreviewed entries).

Sub-pathway: isopentenyl diphosphate from 1-deoxy-D-xylulose 5-phosphate
Step 1 of 6: 1-deoxy-D-xylulose-5-phosphate reductoisomerase (EC 1.1.1.267). Genes: LOC113846385 (A0A8B8JGM0)
  2-C-methyl-D-erythritol 4-phosphate + NADP(+) = 1-deoxy-D-xylulose 5-phosphate + NADPH + H(+) [RHEA:13717]
Step 4 of 6: 2-C-methyl-D-erythritol 2,4-cyclodiphosphate synthase (EC 4.6.1.12). Genes: LOC113868629 (A0A8B8LWU4)
  4-CDP-2-C-methyl-D-erythritol 2-phosphate = 2-C-methyl-D-erythritol 2,4-cyclic diphosphate + CMP [RHEA:23864]

Not placed at a step:
Other members. Genes: LOC113845919 (A0A8B8JDN9)

Pathway: isopentenyl diphosphate biosynthesis via DXP pathway (isoprenoid biosynthesis) in Abrus precatorius.
